ccrgem Chondrus 1.3: guadinomine B biosynthesis
Organism: Chondrus crispus
3 reactions and 3 genes.

1. carbamoyl phosphate synthase small subunit (RXN-16909)
   ATP + hydrogencarbonate -> carboxyphosphate + ADP  (cytosol)
   Genes: (CHC_T00008596001_1) or (CHC_T00010056001_1) or (carA [CHC_70])

2. carbamoyl phosphate synthase small subunit (RXN-16910)
   carboxyphosphate + ammonium -> phosphate + carbamate + 2 H+  (cytosol)
   Genes: (CHC_T00008596001_1) or (CHC_T00010056001_1) or (carA [CHC_70])

3. carbamoyl phosphate synthase small subunit (RXN-14196)
   carbamate + ATP -> carbamoyl phosphate + ADP  (cytosol)
   Genes: (CHC_T00008596001_1) or (CHC_T00010056001_1) or (carA [CHC_70])